Organism: Pullulanibacillus pueri. Proteins placed by automatic annotation (unreviewed entries).

Sub-pathway: 2-hydroxy-3-oxobutyl phosphate from D-ribulose 5-phosphate
Step 1 of 1: 3,4-dihydroxy-2-butanone-4-phosphate synthase (EC 4.1.99.12); GTP cyclohydrolase II (EC 3.5.4.25). Genes: ribBA (GCM10007096_05630, A0A8J2ZSV6)
  D-ribulose 5-phosphate = (2S)-2-hydroxy-3-oxobutyl phosphate + formate + H(+) [RHEA:18457]
  GTP + 4 H2O = 2,5-diamino-6-hydroxy-4-(5-phosphoribosylamino)-pyrimidine + formate + 2 phosphate + 3 H(+) [RHEA:23704]

Sub-pathway: 5-amino-6-(D-ribitylamino)uracil from GTP
Step 2 of 4: diaminohydroxyphosphoribosylaminopyrimidine deaminase (EC 3.5.4.26); 5-amino-6-(5-phosphoribosylamino)uracil reductase (EC 1.1.1.193). Genes: ribD (GCM10007096_05650, A0A8J2ZSN4)
  2,5-diamino-6-hydroxy-4-(5-phosphoribosylamino)-pyrimidine + H2O + H(+) = 5-amino-6-(5-phospho-D-ribosylamino)uracil + NH4(+) [RHEA:21868]
  5-amino-6-(5-phospho-D-ribitylamino)uracil + NADP(+) = 5-amino-6-(5-phospho-D-ribosylamino)uracil + NADPH + H(+) [RHEA:17845]

Sub-pathway: riboflavin from 2-hydroxy-3-oxobutyl phosphate and 5-amino-6-(D-ribitylamino)uracil
Step 1 of 2: 6,7-dimethyl-8-ribityllumazine synthase (EC 2.5.1.78). Genes: ribH (GCM10007096_05620, A0A8J2ZTB4)
  (2S)-2-hydroxy-3-oxobutyl phosphate + 5-amino-6-(D-ribitylamino)uracil = 6,7-dimethyl-8-(1-D-ribityl)lumazine + phosphate + 2 H2O + H(+) [RHEA:26152]

Pathway: riboflavin biosynthesis (cofactor biosynthesis) in Pullulanibacillus pueri.
